Pentose phosphate pathway in Photorhabdus asymbiotica subsp. asymbiotica ATCC 43949

Class: Carbohydrate degradation. Proteins placed by automatic annotation (unreviewed entries).

Sub-pathway: D-ribose 5-phosphate from D-ribulose 5-phosphate (non-oxidative stage)
Step 1 of 1: ribose-5-phosphate isomerase (EC 5.3.1.6). Genes: rpiA (PAU_01151, B6VKJ2)
  aldehydo-D-ribose 5-phosphate = D-ribulose 5-phosphate [RHEA:14657]

Sub-pathway: D-glyceraldehyde 3-phosphate and beta-D-fructose 6-phosphate from D-ribose 5-phosphate and D-xylulose 5-phosphate (non-oxidative stage)
Step 2 of 3: transaldolase (EC 2.2.1.2). Genes: tal (PAU_00538, C7BJW4)
  D-sedoheptulose 7-phosphate + D-glyceraldehyde 3-phosphate = D-erythrose 4-phosphate + beta-D-fructose 6-phosphate [RHEA:17053]

Sub-pathway: D-ribulose 5-phosphate from D-glucose 6-phosphate (oxidative stage)
Step 1 of 3: glucose-6-phosphate dehydrogenase (NADP(+)) (EC 1.1.1.49); glucose-6-phosphate dehydrogenase [NAD(P)(+)] (EC 1.1.1.363). Genes: zwf (PAU_02443, B6VL33)
  D-glucose 6-phosphate + NADP(+) = 6-phospho-D-glucono-1,5-lactone + NADPH + H(+) [RHEA:15841]
Step 2 of 3: 6-phosphogluconolactonase (EC 3.1.1.31). Genes: pgl (PAU_02942, C7BS00)
  6-phospho-D-glucono-1,5-lactone + H2O = 6-phospho-D-gluconate + H(+) [RHEA:12556]
Step 3 of 3: phosphogluconate dehydrogenase (NADP(+)-dependent, decarboxylating) (EC 1.1.1.44). Genes: gnd (PAU_02885, C7BR18)
  6-phospho-D-gluconate + NADP(+) = D-ribulose 5-phosphate + CO2 + NADPH [RHEA:10116]
